# Solute transport > carrier-mediated transport > MFS superfamily > small solute transporter (BT1)

Organism: Brassica rapa
Source: MapMan bin assignment (PLAZA 5.0)

Genes assigned to this bin (7):
- BraA04t18062Z
- BraA07t31980Z
- BraA10t42569Z
- BraA06t26505Z
- BraA10t43316Z
- BraA05t20282Z
- BraA07t31698Z

Identifier: 24.2.2.5
Parent bin: Solute transport > carrier-mediated transport > MFS superfamily
